STT3B
Organism: Homo sapiens
Evidence: text mining, prediction, high-throughput screens or automatic expansion of pathway diagrams; not curated as such by hand
Identifier: Q8TCJ2
Protein name: Dolichyl-diphosphooligosaccharide--protein glycosyltransferase subunit STT3B

Text-mined or predicted regulation:
- Transcription factors without a cited paper, each regulates transcription of STT3B: ARID3A, FOXP1, HMBOX1, KMT2A, PKNOX1, STAT5B, TBX21, ZHX2, ZNF24 [ReMap, DoRothEA confidence D]; CEBPA, CTCF, E2F1, E2F4, ETS1, FOS, FOXA1, GATA3, HNF4A, MITF, STAT1, TFAP2C [PAZAR, DoRothEA confidence D]; ZNF263 [JASPAR, PAZAR, DoRothEA confidence C]